Vesicle trafficking > post-Golgi trafficking > vacuolar protein sorting
Brassica oleracea, MapMan bin assignment (PLAZA 5.0)

Identifier: 22.3.3
Parent bin: Vesicle trafficking > post-Golgi trafficking
Child terms with annotated genes: Vesicle trafficking > post-Golgi trafficking > vacuolar protein sorting > lytic vacuole sorting receptor (VSR) (11); Vesicle trafficking > post-Golgi trafficking > vacuolar protein sorting > storage vacuole sorting receptor (RMR) (4); Vesicle trafficking > post-Golgi trafficking > vacuolar protein sorting > regulatory factor (COV1) (6)

Vesicle trafficking > post-Golgi trafficking > vacuolar protein sorting > lytic vacuole sorting receptor (VSR) (11):
BolC6t37255H, BolC9t54138H, BolC4t27886H, BolC5t31750H, BolC4t22487H, BolC9t60207H, BolC1t01375H, BolC3t17898H, BolC2t05992H, BolC3t14634H, BolC8t50424H

Vesicle trafficking > post-Golgi trafficking > vacuolar protein sorting > storage vacuole sorting receptor (RMR) (4):
- BolC7t43083H
- BolC5t30874H
- BolC3t15770H
- BolC6t39661H

Vesicle trafficking > post-Golgi trafficking > vacuolar protein sorting > regulatory factor (COV1) (6):
BolC3t17705H, BolC3t18182H, BolC7t40538H, BolC7t41618H, BolC8t47589H, BolC9t54294H
